Pathway: Arginine and proline metabolism - Proteus sp. CD3
KEGG pathway prot00330
Organism: Proteus sp. CD3 (Prokaryotes > Bacteria > Enterobacteria > Proteus)
The steps and any description are KEGG's general ones. This genome's genes are matched to them by orthology.
Class: Metabolism > Amino acid metabolism

Proline biosynthesis, glutamate => proline (module M00015, complete in this genome)
1) L-Glutamate => L-Glutamyl 5-phosphate. ATP + L-Glutamate <=> ADP + L-Glutamyl 5-phosphate (R00239, EC 2.7.2.11). Catalysed by glutamate 5-kinase: BTA34_03355.
2) L-Glutamyl 5-phosphate => L-Glutamate 5-semialdehyde. L-Glutamate 5-semialdehyde + Orthophosphate + NADP+ <=> L-Glutamyl 5-phosphate + NADPH + H+ (R03313, EC 1.2.1.41). Catalysed by glutamate-5-semialdehyde dehydrogenase: BTA34_03360.
3) L-Glutamate 5-semialdehyde <=> (S)-1-Pyrroline-5-carboxylate. L-Glutamate 5-semialdehyde <=> (S)-1-Pyrroline-5-carboxylate + H2O (R03314). Non-enzymatic.
4) (S)-1-Pyrroline-5-carboxylate <=> L-Proline. L-Proline + NADP+ <=> (S)-1-Pyrroline-5-carboxylate + NADPH + H+ (R01251, EC 1.5.1.2). Catalysed by pyrroline-5-carboxylate reductase: BTA34_03195.

Proline degradation, proline => glutamate (module M00970, complete in this genome)
1) L-Proline => (S)-1-Pyrroline-5-carboxylate. L-Proline + Quinone <=> (S)-1-Pyrroline-5-carboxylate + Hydroquinone (R01253, EC 1.5.5.2). Catalysed by RHH-type transcriptional regulator, proline utilization regulon repressor / proline dehydrogenase / delta 1-pyrroline-5-carboxylate dehydrogenase: putA (BTA34_09675).
2) (S)-1-Pyrroline-5-carboxylate <=> L-Glutamate 5-semialdehyde. L-Glutamate 5-semialdehyde <=> (S)-1-Pyrroline-5-carboxylate + H2O (R03314). Non-enzymatic.
3) L-Glutamate 5-semialdehyde => L-Glutamate. L-Glutamate 5-semialdehyde + NADP+ + H2O <=> L-Glutamate + NADPH + H+ (R13148, EC 1.2.1.88). Catalysed by RHH-type transcriptional regulator, proline utilization regulon repressor / proline dehydrogenase / delta 1-pyrroline-5-carboxylate dehydrogenase: putA.

Polyamine biosynthesis, arginine => agmatine => putrescine => spermidine (module M00133, partly present)
1) L-Arginine => Agmatine. L-Arginine <=> Agmatine + CO2 (R00566, EC 4.1.1.19). Catalysed by arginine decarboxylase: BTA34_11925.
2) Agmatine => Putrescine. Agmatine + H2O <=> Putrescine + Urea (R01157, EC 3.5.3.11). Catalysed by agmatinase: BTA34_11920.
3) New starting compound: S-Adenosyl-L-methionine => S-Adenosylmethioninamine. Reaction R00178. No gene is listed for this step.
4) S-Adenosylmethioninamine + Putrescine => Spermidine. Reaction R01920. No gene is listed for this step.

Further reactions
  N4-Acetylaminobutanal => 4-Acetamidobutanoate. N4-Acetylaminobutanal + NAD+ + H2O <=> 4-Acetamidobutanoate + NADH + H+ (R05050, EC 1.2.1.3). Catalysed by aldehyde dehydrogenase (NAD+): BTA34_12005.
  (S)-1-Pyrroline-5-carboxylate <=> L-Proline. L-Proline + NAD+ <=> (S)-1-Pyrroline-5-carboxylate + NADH + H+ (R01248, EC 1.5.1.2). Catalysed by pyrroline-5-carboxylate reductase: BTA34_03195.
  L-Ornithine => Putrescine. L-Ornithine <=> Putrescine + CO2 (R00670, EC 4.1.1.17). Catalysed by ornithine decarboxylase: BTA34_12725.
  4-Aminobutyraldehyde => 4-Aminobutanoate. 4-Aminobutyraldehyde + NADP+ + H2O <=> 4-Aminobutanoate + NADPH + H+ (R01986, EC 1.2.1.3). Catalysed by aldehyde dehydrogenase (NAD+): BTA34_12005.
  4-Aminobutyraldehyde => 4-Aminobutanoate. 4-Aminobutyraldehyde + NAD+ + H2O <=> 4-Aminobutanoate + NADH + H+ (R02549, EC 1.2.1.3). Catalysed by aldehyde dehydrogenase (NAD+): BTA34_12005.
  Putrescine => N-Acetylputrescine. Acetyl-CoA + Putrescine <=> CoA + N-Acetylputrescine (R01154, EC 2.3.1.57). Catalysed by diamine N-acetyltransferase: BTA34_09440.
  Creatinine => N-Methylhydantoin. Creatinine + H2O <=> N-Methylhydantoin + Ammonia (R02922, EC 3.5.4.21). Catalysed by cytosine/creatinine deaminase: BTA34_08785.
  L-Glutamate 5-semialdehyde => L-Glutamate. L-Glutamate 5-semialdehyde + NAD+ + H2O <=> L-Glutamate + NADH + H+ (R00245, EC 1.2.1.88). Catalysed by RHH-type transcriptional regulator, proline utilization regulon repressor / proline dehydrogenase / delta 1-pyrroline-5-carboxylate dehydrogenase: putA.
  (S)-1-Pyrroline-5-carboxylate => L-Glutamate. (S)-1-Pyrroline-5-carboxylate + NAD+ + 2 H2O <=> L-Glutamate + NADH + H+ (R00707, EC 1.2.1.88). Catalysed by RHH-type transcriptional regulator, proline utilization regulon repressor / proline dehydrogenase / delta 1-pyrroline-5-carboxylate dehydrogenase: putA.
  L-1-Pyrroline-3-hydroxy-5-carboxylate => Hydroxyproline. Hydroxyproline + NAD+ <=> L-1-Pyrroline-3-hydroxy-5-carboxylate + NADH + H+ (R03291, EC 1.5.1.2). Catalysed by pyrroline-5-carboxylate reductase: BTA34_03195.
  L-1-Pyrroline-3-hydroxy-5-carboxylate => Hydroxyproline. Hydroxyproline + NADP+ <=> L-1-Pyrroline-3-hydroxy-5-carboxylate + NADPH + H+ (R03293, EC 1.5.1.2). Catalysed by pyrroline-5-carboxylate reductase: BTA34_03195.
  L-4-Hydroxyglutamate semialdehyde => L-erythro-4-Hydroxyglutamate. L-erythro-4-Hydroxyglutamate + NADH + H+ <=> L-4-Hydroxyglutamate semialdehyde + NAD+ + H2O (R05051, EC 1.2.1.88). Catalysed by RHH-type transcriptional regulator, proline utilization regulon repressor / proline dehydrogenase / delta 1-pyrroline-5-carboxylate dehydrogenase: putA.
  L-erythro-4-Hydroxyglutamate => (4R)-4-Hydroxy-2-oxoglutarate. L-erythro-4-Hydroxyglutamate + 2-Oxoglutarate <=> (4R)-4-Hydroxy-2-oxoglutarate + L-Glutamate (R05052, EC 2.6.1.1). Catalysed by aspartate aminotransferase: BTA34_04910.
  L-erythro-4-Hydroxyglutamate => (4R)-4-Hydroxy-2-oxoglutarate. D-Aspartate + (4R)-4-Hydroxy-2-oxoglutarate <=> Oxaloacetate + L-erythro-4-Hydroxyglutamate (R05053, EC 2.6.1.21). Catalysed by D-alanine transaminase: BTA34_10150.
  L-1-Pyrroline-3-hydroxy-5-carboxylate => L-erythro-4-Hydroxyglutamate. L-1-Pyrroline-3-hydroxy-5-carboxylate + NAD+ + 2 H2O <=> L-erythro-4-Hydroxyglutamate + NADH + H+ (R04444, EC 1.2.1.88). Catalysed by RHH-type transcriptional regulator, proline utilization regulon repressor / proline dehydrogenase / delta 1-pyrroline-5-carboxylate dehydrogenase: putA.
  L-1-Pyrroline-3-hydroxy-5-carboxylate => L-erythro-4-Hydroxyglutamate. L-1-Pyrroline-3-hydroxy-5-carboxylate + NADP+ + 2 H2O <=> L-erythro-4-Hydroxyglutamate + NADPH + H+ (R04445, EC 1.2.1.88). Catalysed by RHH-type transcriptional regulator, proline utilization regulon repressor / proline dehydrogenase / delta 1-pyrroline-5-carboxylate dehydrogenase: putA.

Modules complete in this genome
  Proline biosynthesis, glutamate => proline (M00015)
  Proline degradation, proline => glutamate (M00970)
